Path2Models BMID000000140701: Fatty acid biosynthesis
Organism: Drosophila yakuba
46 reactions and 21 genes.
The model assigns no subsystems; reactions are grouped by the KEGG pathway of their KEGG reaction, so a group may be only a fragment of its pathway. Arrows are two-way because the pipeline did not curate directions.

- H(+) + trans-Hexadec-2-enoyl-[acp] + NADPH ⇌ NADP(+) + palmitoyl-[acyl-carrier protein] in the intracellular. Hexadecanoyl-[acyl-carrier protein:malonyl-CoA C-acyltransferase(decarboxylating, oxoacyl- and enoyl-reducing and thioester-hydrolysing) (EC 1.3.1.10, 2.3.1.85), encoded by FASN2 or FASN1. KEGG R04970.
- CO(2) + 3-Oxostearoyl-[acp] + holo-[acyl-carrier protein] ⇌ carboxyacetyl-[acyl-carrier protein] + palmitoyl-[acyl-carrier protein] in the intracellular. R07762 (EC 2.3.1.179, 2.3.1.199, 2.3.1.41), encoded by LOC6537507. KEGG R07762.
- H2O + palmitoyl-[acyl-carrier protein] ⇌ H(+) + palmitate + holo-[acyl-carrier protein] in the intracellular. Oleoyl-[acyl-carrier protein] hydrolase (EC 2.3.1.85, 3.1.2.14), encoded by FASN2 or FASN1. KEGG R01706.
- H2O + myristoyl-[acyl-carrier protein] ⇌ H(+) + myristate + holo-[acyl-carrier protein] in the intracellular. R08159 (EC 3.1.2.14), encoded by FASN2 or FASN1. KEGG R08159.
- CO(2) + 3-oxopalmitoyl-[acyl-carrier protein] + holo-[acyl-carrier protein] ⇌ carboxyacetyl-[acyl-carrier protein] + myristoyl-[acyl-carrier protein] in the intracellular. Tetradecanoyl-[acyl-carrier protein]:malonyl-[acyl-carrier-protein] C-acyltransferase (decarboxylating) (EC 2.3.1.179, 2.3.1.180, 2.3.1.41, 2.3.1.85, 2.3.1.86), encoded by LOC6537507 or FASN2 or FASN1. KEGG R04968.
- CO(2) + 3-Oxotetradecanoyl-[acp] + holo-[acyl-carrier protein] ⇌ carboxyacetyl-[acyl-carrier protein] + a dodecanoyl-[acp] in the intracellular. dodecanoyl-[acyl-carrier-protein]:malonyl-[acyl-carrier-protein] C-acyltransferase (decarboxylating) (EC 2.3.1.179, 2.3.1.180, 2.3.1.41, 2.3.1.85, 2.3.1.86), encoded by LOC6537507 or FASN2 or FASN1. KEGG R04726.
- H(+) + trans-Dodec-2-enoyl-[acp] + NADPH ⇌ NADP(+) + a dodecanoyl-[acp] in the intracellular. Dodecanoyl-[acyl-carrier protein]: malonyl-CoA C-acyltransferase(decarboxylating, oxoacyl- and enoyl-reducing and thioester-hydrolysing) (EC 1.3.1.10, 2.3.1.85), encoded by FASN2 or FASN1. KEGG R04725.
- H(+) + NADH(2-) + trans-Dodec-2-enoyl-[acp] ⇌ a dodecanoyl-[acp] + NAD(+) in the intracellular. Dodecanoyl-[acyl-carrier protein]:malonyl-CoA C-acyltransferase(decarboxylating, oxoacyl- and enoyl-reducing) (EC 1.3.1.9, 2.3.1.86), encoded by FASN2 or FASN1. KEGG R04724.
- H(+) + NADH(2-) + (2E)-Octadecenoyl-[acp] ⇌ Octadecanoyl-[acyl-carrier protein] + NAD(+) in the intracellular. R07765 (EC 1.3.1.93), encoded by Sc2. KEGG R07765.
- Oleoyl-[acyl-carrier protein] + 2 H2O + an oxidized electron acceptor ⇌ Octadecanoyl-[acyl-carrier protein] + AH2 + dioxygen in the intracellular. Acyl-[acyl-carrier-protein],hydrogen-donor:oxygen oxidoreductase (EC 1.14.19.2), encoded by Fad2 or LOC6538854 or LOC6538853 or LOC6538852 or LOC6536826 or LOC6536829 or LOC6536932. KEGG R03370.
- H(+) + NADH(2-) + trans-Hexadec-2-enoyl-[acp] ⇌ NAD(+) + palmitoyl-[acyl-carrier protein] in the intracellular. Hexadecanoyl-[acyl-carrier protein]:malonyl-CoA C-acyltransferase(decarboxylating, oxoacyl- and enoyl-reducing) (EC 1.3.1.9, 2.3.1.86), encoded by FASN2 or FASN1. KEGG R04969.
- H(+) + NADH(2-) + trans-Tetradec-2-enoyl-[acp] ⇌ myristoyl-[acyl-carrier protein] + NAD(+) in the intracellular. Tetradecanoyl-[acyl-carrier protein]:malonyl-CoA C-acyltransferase(decarboxylating, oxoacyl- and enoyl-reducing) (EC 1.3.1.9, 2.3.1.86), encoded by FASN2 or FASN1. KEGG R04966.
- H(+) + trans-Tetradec-2-enoyl-[acp] + NADPH ⇌ NADP(+) + myristoyl-[acyl-carrier protein] in the intracellular. Tetradecanoyl-[acyl-carrier protein]:malonyl-CoA C-acyltransferase(decarboxylating, oxoacyl- and enoyl-reducing and thioester-hydrolysing) (EC 1.3.1.10, 2.3.1.85), encoded by FASN2 or FASN1. KEGG R04967.
- H(+) + 3-oxopalmitoyl-[acyl-carrier protein] + NADPH ⇌ (3R)-3-Hydroxypalmitoyl-[acyl-carrier protein] + NADP(+) in the intracellular. (3R)-3-Hydroxypalmitoyl-[acyl-carrier-protein]:NADP+ oxidoreductase (EC 1.1.1.100, 2.3.1.85, 2.3.1.86), encoded by FASN2 or FASN1. KEGG R04543.
- H2O + trans-Hexadec-2-enoyl-[acp] ⇌ (3R)-3-Hydroxypalmitoyl-[acyl-carrier protein] in the intracellular. (3R)-3-Hydroxypalmitoyl-[acyl-carrier-protein] hydro-lyase (EC 2.3.1.85, 2.3.1.86, 4.2.1.59, 4.2.1.61), encoded by FASN2 or FASN1. KEGG R04544.
- H(+) + 3-Oxotetradecanoyl-[acp] + NADPH ⇌ (3R)-3-Hydroxytetradecanoyl-[acyl-carrier protein] + NADP(+) in the intracellular. (3R)-3-Hydroxytetradecanoyl-[acyl-carrier-protein]:NADP+ oxidoreductase (EC 1.1.1.100, 2.3.1.85, 2.3.1.86), encoded by FASN2 or FASN1. KEGG R04566.
- H2O + trans-Tetradec-2-enoyl-[acp] ⇌ (3R)-3-Hydroxytetradecanoyl-[acyl-carrier protein] in the intracellular. (3R)-3-Hydroxypalmitoyl-[acyl-carrier-protein] hydro-lyase (EC 2.3.1.85, 2.3.1.86, 4.2.1.59, 4.2.1.61), encoded by FASN2 or FASN1. KEGG R04568.
- H(+) + 3-Oxododecanoyl-[acp] + NADPH ⇌ (R)-3-Hydroxydodecanoyl-[acp] + NADP(+) in the intracellular. (3R)-3-Hydroxydodecanoyl-[acyl-carrier-protein]:NADP+ oxidoreductase (EC 1.1.1.100, 2.3.1.85, 2.3.1.86), encoded by FASN2 or FASN1. KEGG R04964.
- H2O + trans-Dodec-2-enoyl-[acp] ⇌ (R)-3-Hydroxydodecanoyl-[acp] in the intracellular. (3R)-3-Hydroxybutanoyl-[acyl-carrier-protein] hydro-lyase (EC 2.3.1.85, 2.3.1.86, 4.2.1.58, 4.2.1.59, 4.2.1.60, 4.2.1.61), encoded by FASN2 or FASN1. KEGG R04965.
- H(+) + trans-Dec-2-enoyl-[acp] + NADPH ⇌ decanoyl-[acyl-carrier protein] + NADP(+) in the intracellular. Decanoyl-[acyl-carrier protein]:malonyl-CoA C-acyltransferase(decarboxylating, oxoacyl- and enoyl-reducing and thioester-hydrolysing) (EC 1.3.1.10, 2.3.1.85), encoded by FASN2 or FASN1. KEGG R04962.
- CO(2) + 3-Oxododecanoyl-[acp] + holo-[acyl-carrier protein] ⇌ decanoyl-[acyl-carrier protein] + carboxyacetyl-[acyl-carrier protein] in the intracellular. Decanoyl-[acyl-carrier protein]:malonyl-[acyl-carrier-protein] C-acyltransferase (decarboxylating) (EC 2.3.1.179, 2.3.1.180, 2.3.1.41, 2.3.1.85, 2.3.1.86), encoded by LOC6537507 or FASN2 or FASN1. KEGG R04963.
- H(+) + NADH(2-) + trans-Dec-2-enoyl-[acp] ⇌ decanoyl-[acyl-carrier protein] + NAD(+) in the intracellular. Decanoyl-[acyl-carrier protein]:malonyl-CoA C-acyltransferase(decarboxylating, oxoacyl- and enoyl-reducing) (EC 1.3.1.9, 2.3.1.86), encoded by FASN2 or FASN1. KEGG R04961.
- H(+) + NADH(2-) + trans-Oct-2-enoyl-[acp] ⇌ NAD(+) + octanoyl-[acyl-carrier protein] in the intracellular. Octanoyl-[acyl-carrier protein]:malonyl-CoA C-acyltransferase(decarboxylating, oxoacyl- and enoyl-reducing) (EC 1.3.1.9, 2.3.1.86), encoded by FASN2 or FASN1. KEGG R04958.
- H(+) + NADH(2-) + trans-Hex-2-enoyl-[acp] ⇌ Hexanoyl-[acp] + NAD(+) in the intracellular. Hexanoyl-[acyl-carrier protein]:malonyl-CoA C-acyltransferase(decarboxylating, oxoacyl- and enoyl-reducing) (EC 1.3.1.9, 2.3.1.86), encoded by FASN2 or FASN1. KEGG R04955.
- CO(2) + 3-Oxooctanoyl-[acp] + holo-[acyl-carrier protein] ⇌ carboxyacetyl-[acyl-carrier protein] + Hexanoyl-[acp] in the intracellular. hexanoyl-[acyl-carrier protein]:malonyl-[acyl-carrier-protein] C-acyltransferase (decarboxylating) (EC 2.3.1.179, 2.3.1.180, 2.3.1.41, 2.3.1.85, 2.3.1.86), encoded by LOC6537507 or FASN2 or FASN1. KEGG R04957.
- H(+) + trans-Hex-2-enoyl-[acp] + NADPH ⇌ Hexanoyl-[acp] + NADP(+) in the intracellular. Hexanoyl-[acyl-carrier protein]:oxoacyl- and enoyl-reducing and thioester-hydrolysing) (EC 1.3.1.10, 2.3.1.85), encoded by FASN2 or FASN1. KEGG R04956.
- H(+) + 3-Oxodecanoyl-[acp] + NADPH ⇌ (3R)-3-Hydroxydecanoyl-[acyl-carrier protein] + NADP(+) in the intracellular. (3R)-3-Hydroxydecanoyl-[acyl-carrier-protein]:NADP+ oxidoreductase (EC 1.1.1.100, 2.3.1.85, 2.3.1.86), encoded by FASN2 or FASN1. KEGG R04534.
- H2O + trans-Dec-2-enoyl-[acp] ⇌ (3R)-3-Hydroxydecanoyl-[acyl-carrier protein] in the intracellular. (3R)-3-Hydroxybutanoyl-[acyl-carrier-protein] hydro-lyase (EC 2.3.1.85, 2.3.1.86, 4.2.1.58, 4.2.1.59, 4.2.1.60, 4.2.1.61), encoded by FASN2 or FASN1. KEGG R04535.
- H(+) + trans-Oct-2-enoyl-[acp] + NADPH ⇌ NADP(+) + octanoyl-[acyl-carrier protein] in the intracellular. Octanoyl-[acyl-carrier protein]:malonyl-CoA C-acyltransferase(decarboxylating, oxoacyl- and enoyl-reducing and thioester-hydrolysing) (EC 1.3.1.10, 2.3.1.85), encoded by FASN2 or FASN1. KEGG R04959.
- H(+) + 3-Oxooctanoyl-[acp] + NADPH ⇌ (3R)-3-Hydroxyoctanoyl-[acyl-carrier protein] + NADP(+) in the intracellular. (3R)-3-Hydroxyoctanoyl-[acyl-carrier-protein]:NADP+ oxidoreductase (EC 1.1.1.100, 2.3.1.85, 2.3.1.86), encoded by FASN2 or FASN1. KEGG R04536.
- H2O + trans-Oct-2-enoyl-[acp] ⇌ (3R)-3-Hydroxyoctanoyl-[acyl-carrier protein] in the intracellular. (3R)-3-Hydroxybutanoyl-[acyl-carrier-protein] hydro-lyase (EC 2.3.1.85, 2.3.1.86, 4.2.1.58, 4.2.1.59, 4.2.1.61), encoded by FASN2 or FASN1. KEGG R04537.
- H(+) + 3-Oxohexanoyl-[acp] + NADPH ⇌ (R)-3-Hydroxyhexanoyl-[acp] + NADP(+) in the intracellular. (3R)-3-Hydroxyhexanoyl-[acyl-carrier-protein]:NADP+ oxidoreductase (EC 1.1.1.100, 2.3.1.85, 2.3.1.86), encoded by FASN2 or FASN1. KEGG R04953.
- H2O + trans-Hex-2-enoyl-[acp] ⇌ (R)-3-Hydroxyhexanoyl-[acp] in the intracellular. (3R)-3-Hydroxybutanoyl-[acyl-carrier-protein] hydro-lyase (EC 2.3.1.85, 2.3.1.86, 4.2.1.58, 4.2.1.59), encoded by FASN2 or FASN1. KEGG R04954.
- H(+) + But-2-enoyl-[acyl-carrier protein] + NADPH ⇌ Butyryl-[acp] + NADP(+) in the intracellular. Butyryl-[acyl-carrier protein]:malonyl-CoA C-acyltransferase(decarboxylating, oxoacyl- and enoyl-reducing and thioester-hydrolysing) (EC 1.3.1.10), encoded by FASN2 or FASN1. KEGG R04430.
- CO(2) + 3-Oxohexanoyl-[acp] + holo-[acyl-carrier protein] ⇌ carboxyacetyl-[acyl-carrier protein] + Butyryl-[acp] in the intracellular. butyryl-[acyl-carrier protein]:malonyl-[acyl-carrier-protein] C-acyltransferase (decarboxylating) (EC 2.3.1.179, 2.3.1.180, 2.3.1.41, 2.3.1.85, 2.3.1.86), encoded by LOC6537507 or FASN2 or FASN1. KEGG R04952.
- H(+) + NADH(2-) + But-2-enoyl-[acyl-carrier protein] ⇌ Butyryl-[acp] + NAD(+) in the intracellular. Butyryl-[acyl-carrier protein]:malonyl-CoA C-acyltransferase(decarboxylating, oxoacyl- and enoyl-reducing) (EC 1.3.1.9, 2.3.1.86), encoded by FASN2 or FASN1. KEGG R04429.
- CO(2) + 3-Oxodecanoyl-[acp] + holo-[acyl-carrier protein] ⇌ carboxyacetyl-[acyl-carrier protein] + octanoyl-[acyl-carrier protein] in the intracellular. Octanoyl-[acyl-carrier protein]:malonyl-[acyl-carrier-protein] C-acyltransferase (decarboxylating) (EC 2.3.1.179, 2.3.1.180, 2.3.1.41, 2.3.1.85, 2.3.1.86), encoded by LOC6537507 or FASN2 or FASN1. KEGG R04960.
- acetyl-[acyl-carrier protein] + carboxyacetyl-[acyl-carrier protein] ⇌ acetoacetyl-[acyl-carrier protein] + CO(2) + holo-[acyl-carrier protein] in the intracellular. Acyl-[acyl-carrier-protein]:malonyl-[acyl-carrier-protein] C-acyltransferase (decarboxylating) (EC 2.3.1.179, 2.3.1.180, 2.3.1.41, 2.3.1.85, 2.3.1.86), encoded by FASN2 or FASN1 or LOC6537507. KEGG R04355.
- CoA + carboxyacetyl-[acyl-carrier protein] ⇌ malonyl-CoA(5-) + holo-[acyl-carrier protein] in the intracellular. Malonyl-CoA:[acyl-carrier-protein] S-malonyltransferase (EC 2.3.1.0, 2.3.1.39, 2.3.1.85, 2.3.1.86), encoded by beg or FASN2 or FASN1. KEGG R01626.
- CoA + acetyl-[acyl-carrier protein] ⇌ acetyl-CoA(4-) + holo-[acyl-carrier protein] in the intracellular. acetyl-CoA:[acyl-carrier-protein] S-acetyltransferase (EC 2.3.1.179, 2.3.1.180, 2.3.1.38, 2.3.1.41, 2.3.1.85, 2.3.1.86), encoded by FASN2 or FASN1. KEGG R01624.
- H(+) + malonyl-CoA(5-) + ADP + phosphate ⇌ acetyl-CoA(4-) + ATP + bicarbonate in the intracellular. Acetyl-CoA:carbon-dioxide ligase (ADP-forming) (EC 6.4.1.2), encoded by ACC. KEGG R00742.
- H(+) + acetoacetyl-[acyl-carrier protein] + NADPH ⇌ NADP(+) + (3R)-3-Hydroxybutanoyl-[acyl-carrier protein] in the intracellular. (3R)-3-Hydroxybutanoyl-[acyl-carrier protein]:NADP+ oxidoreductase (EC 1.1.1.100, 2.3.1.85, 2.3.1.86), encoded by FASN2 or FASN1. KEGG R04533.
- H2O + But-2-enoyl-[acyl-carrier protein] ⇌ (3R)-3-Hydroxybutanoyl-[acyl-carrier protein] in the intracellular. (3R)-3-Hydroxybutanoyl-[acyl-carrier-protein] hydro-lyase (EC 4.2.1.58, 4.2.1.59), encoded by FASN2 or FASN1. KEGG R04428.
- H(+) + 3-Oxostearoyl-[acp] + NADPH ⇌ 3-Hydroxyoctadecanoyl-[acp] + NADP(+) in the intracellular. R07763 (EC 1.1.1.100), encoded by spidey. KEGG R07763.
- H2O + (2E)-Octadecenoyl-[acp] ⇌ 3-Hydroxyoctadecanoyl-[acp] in the intracellular. R07764 (EC 4.2.1.134), encoded by Hacd1. KEGG R07764.
- diphosphate(3-) + AMP + palmitoyl-CoA ⇌ palmitate + CoA + ATP in the intracellular. Palmitate:CoA ligase (AMP-forming) (EC 6.2.1.12, 6.2.1.3), encoded by bgm or Acsl or LOC6535026 or Dyak_GE22800 or Ppt1 or Ppt2. KEGG R01280.